Pantothenate and CoA biosynthesis in Photobacterium phosphoreum
Subsystem of Photobacterium_phosphoreum_S19_bc15__testmultiplegenomes.RAST.fbamodel (TheMEMOLab/SalmonMicrobialGenomeAtlas_SMGA), a genome-scale metabolic model of Photobacterium phosphoreum. It holds 13 reactions and 9 genes.
The model file names no subsystems; reactions are grouped by the subsystem or pathway that their identifiers have in BiGG, VMH, KEGG or MetaCyc, so a group may be only a fragment of its pathway.

- CoA + apo-ACP ⇌ Adenosine 3-5-bisphosphate + ACP in the cytosol_0. CoA:apo-[acyl-carrier-protein] pantetheinephosphotransferase (EC 2.7.8.-, 2.7.8.7), encoded by Photobacterium_phosphoreum_S19_bc15__testmultiplegenomes.RAST.CDS.834.
- ATP + PAN → ADP + H+ + 4-phosphopantothenate in the cytosol_0. ATP:pantothenate 4'-phosphotransferase (EC 2.7.1.33), encoded by Photobacterium_phosphoreum_S19_bc15__testmultiplegenomes.RAST.CDS.190.
- CTP + L-Cysteine + 4-phosphopantothenate → PPi + CMP + 2 H+ + (R)-4'-Phosphopantothenoyl-L-cysteine in the cytosol_0. 4 Phosphopantothenate L cysteine ligase (EC 6.3.2.5), encoded by Photobacterium_phosphoreum_S19_bc15__testmultiplegenomes.RAST.CDS.492.
- H+ + (R)-4'-Phosphopantothenoyl-L-cysteine → CO2 + Phosphopantetheine in the cytosol_0. N-[(R)-4'-Phosphopantothenoyl]-L-cysteine carboxy-lyase (EC 4.1.1.36), encoded by Photobacterium_phosphoreum_S19_bc15__testmultiplegenomes.RAST.CDS.492.
- ATP + Phosphopantetheine → PPi + Dephospho-CoA in the cytosol_0. ATP:pantetheine-4'-phosphate adenylyltransferase (EC 2.7.7.3), encoded by Photobacterium_phosphoreum_S19_bc15__testmultiplegenomes.RAST.CDS.499.
- ATP + Dephospho-CoA → ADP + CoA + H+ in the cytosol_0. ATP:dephospho-CoA 3'-phosphotransferase (EC 2.7.1.24), encoded by Photobacterium_phosphoreum_S19_bc15__testmultiplegenomes.RAST.CDS.726.
- ATP + L-Cysteine + 4-phosphopantothenate → PPi + AMP + 2 H+ + (R)-4'-Phosphopantothenoyl-L-cysteine in the cytosol_0. 4 Phosphopantothenate L cysteine ligase (EC 6.3.2.5, 6.3.2.51), encoded by Photobacterium_phosphoreum_S19_bc15__testmultiplegenomes.RAST.CDS.492.
- ATP + N-Pantothenoylcysteine → ADP + H+ + (R)-4'-Phosphopantothenoyl-L-cysteine in the cytosol_0. ATP:pantothenate 4'-phosphotransferase (EC 2.7.1.33), encoded by Photobacterium_phosphoreum_S19_bc15__testmultiplegenomes.RAST.CDS.190.
- NADP + Pantoate ⇌ NADPH + H+ + 2-Dehydropantoate in the cytosol_0. Pantoate NADP plus 2 oxidoreductase (EC 1.1.1.169), encoded by Photobacterium_phosphoreum_S19_bc15__testmultiplegenomes.RAST.CDS.2731.
- H2O + 3-Methyl-2-oxobutanoate + 5-10-Methylenetetrahydrofolate ⇌ Tetrahydrofolate + 2-Dehydropantoate in the cytosol_0. 5 10 Methylenetetrahydrofolate 3 methyl 2 oxobutanoate hydroxymethyltransferase (EC 2.1.2.11), encoded by Photobacterium_phosphoreum_S19_bc15__testmultiplegenomes.RAST.CDS.751.
- ATP + Pantetheine → ADP + H+ + Phosphopantetheine in the cytosol_0. ATP:pantothenate 4'-phosphotransferase (EC 2.7.1.33, 2.7.1.34), encoded by Photobacterium_phosphoreum_S19_bc15__testmultiplegenomes.RAST.CDS.190.
- NADPH + H+ + ALCTT ⇌ NADP + 2,3-Dihydroxy-isovalerate in the cytosol_0. 2,3-Dihydroxy-3-methylbutanoate:NADP+ oxidoreductase (isomerizing) (EC 1.1.1.86), encoded by Photobacterium_phosphoreum_S19_bc15__testmultiplegenomes.RAST.CDS.375.
- 2,3-Dihydroxy-isovalerate → H2O + 3-Methyl-2-oxobutanoate in the cytosol_0. 2,3-Dihydroxy-3-methylbutanoate hydro-lyase (EC 4.2.1.9), encoded by Photobacterium_phosphoreum_S19_bc15__testmultiplegenomes.RAST.CDS.320.